Organism: Smithornis capensis. Proteins placed by automatic annotation (unreviewed entries).

Member: NADP-retinol dehydrogenase (EC 1.1.1.300). Genes: Rdh10 (SMICAP_R03758, A0A7K8QTK3)
  all-trans-retinol + NADP(+) = all-trans-retinal + NADPH + H(+) [RHEA:25033]

Pathway: retinol metabolism (cofactor metabolism) in Smithornis capensis.
